KBase model GCF_000340795.1: Lipopolysaccharide Biosynthesis / Recycling
Organism: Candidatus Kinetoplastidibacterium desouzai TCC079E
10 reactions.
The model file names no subsystems; reactions are grouped by the subsystem or pathway that their identifiers have in BiGG, VMH, KEGG or MetaCyc, so a group may be only a fragment of its pathway.

1. LPS heptose kinase I (LPS core synthesis) (rxn08708_c0)
   ATP + heptosyl-heptosyl-kdo2-lipidA → ADP + 4 H+ + phospho-heptosyl-heptosyl-kdo2-lipidA  (cytosol)

2. heptosyltransferase III (LPS core synthesis) (rxn08712_c0)
   ADP-L-glycero-D-manno-heptose + phospho-heptosyl-heptosyl-kdo2-lipidA → ADP + heptosyl-phospho-heptosyl-heptosyl-kdo2-lipidA  (cytosol)

3. LPS heptose kinase II (LPS core synthesis) (rxn08709_c0)
   ATP + heptosyl-phospho-heptosyl-heptosyl-kdo2-lipidA → ADP + H+ + phospho-heptosyl-phospho-heptosyl-heptosyl-kdo2-lipidA  (cytosol)

4. 3-deoxy-D-manno-octulosonic acid transferase III (LPS core biosynthesis) (rxn08954_c0)
   CMP-KDO + phospho-heptosyl-phospho-heptosyl-heptosyl-kdo2-lipidA → CMP + H+ + kdo-phospho-heptosyl-phospho-heptosyl-heptosyl-kdo2-lipidA  (cytosol)

5. rhamnosyltransferase I (LPS core biosynthesis) (rxn09225_c0)
   4 H+ + dTDP-rhamnose + kdo-phospho-heptosyl-phospho-heptosyl-heptosyl-kdo2-lipidA → dTDP + inner core oligosaccharide lipid A  (cytosol)

6. glucosyltransferase I (LPS core synthesis) (rxn08618_c0)
   UDP-glucose + inner core oligosaccharide lipid A → UDP + 4 H+ + glucosyl-inner core oligosaccharide lipid A  (cytosol)

7. galactosyltransferase I (LPS core synthesis) (rxn08583_c0)
   UDP-glucose + glucosyl-inner core oligosaccharide lipid A → UDP + galactosyl-glucosyl-inner core oligosaccharide lipid A  (cytosol)

8. glucosyltransferase II (LPS core synthesis) (rxn08619_c0)
   UDP-glucose + galactosyl-glucosyl-inner core oligosaccharide lipid A → UDP + glucosyl-galactosyl-glucosyl-inner core oligosaccharide lipid A  (cytosol)

9. glucosyltransferase III (LPS core synthesis) (rxn08620_c0)
   UDP-glucose + glucosyl-galactosyl-glucosyl-inner core oligosaccharide lipid A → UDP + glucosyl-glucosyl-galactosyl-glucosyl-inner core oligosaccharide lipid A  (cytosol)

10. heptosyltransferase IV (LPS core synthesis) (rxn08713_c0)
   ADP-L-glycero-D-manno-heptose + glucosyl-glucosyl-galactosyl-glucosyl-inner core oligosaccharide lipid A → ADP + core oligosaccharide lipid A  (cytosol)